MapMan bin: External stimuli response > pathogen > effector-triggered immunity (ETI) network > RIN4-RPM1 immune signalling > RIN4-protein kinase (RIPK)
Species: Arabidopsis thaliana
Database: MapMan bin assignment (PLAZA 5.0)
Identifier: 26.9.2.2.3
Parent bin: External stimuli response > pathogen > effector-triggered immunity (ETI) network > RIN4-RPM1 immune signalling

Genes assigned to this bin (2):
- RIPK (Protein kinase superfamily protein)
- AT5G35580 (Protein kinase superfamily protein)
